Purine nucleoside salvage in Litomosoides sigmodontis

Class: Purine metabolism. Proteins placed by automatic annotation (unreviewed entries).

Member: purine-nucleoside phosphorylase (EC 2.4.2.1). Genes: NLS_LOCUS9890 (A0A3P7M8Z0)
  inosine + phosphate = alpha-D-ribose 1-phosphate + hypoxanthine [RHEA:27646]
  guanosine + phosphate = alpha-D-ribose 1-phosphate + guanine [RHEA:13233]
  2'-deoxyguanosine + phosphate = 2-deoxy-alpha-D-ribose 1-phosphate + guanine [RHEA:27738]
  2'-deoxyinosine + phosphate = 2-deoxy-alpha-D-ribose 1-phosphate + hypoxanthine [RHEA:27750]
